Organism: Citrus clementina
Source: PlantRegMap
Method: promoter scan with the factor's binding motif, no further support

Genes with the motif in their promoter (726):
Ciclev10000036m.g, Ciclev10000066m.g, Ciclev10000070m.g, Ciclev10000089m.g, Ciclev10000093m.g, Ciclev10000109m.g, Ciclev10000150m.g, Ciclev10000154m.g, Ciclev10000188m.g, Ciclev10000208m.g, Ciclev10000290m.g, Ciclev10000394m.g, Ciclev10000437m.g, Ciclev10000480m.g, Ciclev10000602m.g, Ciclev10000691m.g, Ciclev10000702m.g, Ciclev10000792m.g, Ciclev10000821m.g, Ciclev10000827m.g, Ciclev10000853m.g, Ciclev10000885m.g, Ciclev10000890m.g, Ciclev10000930m.g, Ciclev10001106m.g,
Ciclev10001147m.g, Ciclev10001215m.g, Ciclev10001285m.g, Ciclev10001322m.g, Ciclev10001336m.g, Ciclev10001407m.g, Ciclev10001449m.g, Ciclev10001655m.g, Ciclev10001688m.g, Ciclev10001944m.g, Ciclev10002081m.g, Ciclev10002129m.g, Ciclev10002163m.g, Ciclev10002227m.g, Ciclev10002265m.g, Ciclev10002280m.g, Ciclev10002528m.g, Ciclev10002679m.g, Ciclev10002694m.g, Ciclev10002927m.g, Ciclev10002953m.g, Ciclev10003000m.g, Ciclev10003080m.g, Ciclev10003231m.g, Ciclev10003246m.g,
Ciclev10003358m.g, Ciclev10003430m.g, Ciclev10003469m.g, Ciclev10003487m.g, Ciclev10003540m.g, Ciclev10003582m.g, Ciclev10003600m.g, Ciclev10003613m.g, Ciclev10003698m.g, Ciclev10003707m.g, Ciclev10003757m.g, Ciclev10003816m.g, Ciclev10003847m.g, Ciclev10003979m.g, Ciclev10004039m.g, Ciclev10004048m.g, Ciclev10004147m.g, Ciclev10004172m.g, Ciclev10004216m.g, Ciclev10004227m.g, Ciclev10004231m.g, Ciclev10004240m.g, Ciclev10004272m.g, Ciclev10004303m.g, Ciclev10004318m.g,
Ciclev10004381m.g, Ciclev10004394m.g, Ciclev10004406m.g, Ciclev10004468m.g, Ciclev10004493m.g, Ciclev10004497m.g, Ciclev10004558m.g, Ciclev10004559m.g, Ciclev10004561m.g, Ciclev10004616m.g, Ciclev10004749m.g, Ciclev10004793m.g, Ciclev10004864m.g, Ciclev10004940m.g, Ciclev10005032m.g, Ciclev10005102m.g, Ciclev10005111m.g, Ciclev10005301m.g, Ciclev10005357m.g, Ciclev10005364m.g, Ciclev10005388m.g, Ciclev10005413m.g, Ciclev10005432m.g, Ciclev10005506m.g, Ciclev10005530m.g,
Ciclev10005547m.g, Ciclev10005562m.g, Ciclev10005569m.g, Ciclev10005574m.g, Ciclev10005671m.g, Ciclev10005694m.g, Ciclev10005696m.g, Ciclev10005719m.g, Ciclev10005753m.g, Ciclev10005926m.g, Ciclev10005972m.g, Ciclev10006002m.g, Ciclev10006003m.g, Ciclev10006105m.g, Ciclev10006108m.g, Ciclev10006158m.g, Ciclev10006187m.g, Ciclev10006189m.g, Ciclev10006390m.g, Ciclev10006408m.g, Ciclev10006419m.g, Ciclev10006478m.g, Ciclev10006490m.g, Ciclev10006537m.g, Ciclev10006619m.g,
Ciclev10006620m.g, Ciclev10006673m.g, Ciclev10006710m.g, Ciclev10006719m.g, Ciclev10006720m.g, Ciclev10006728m.g, Ciclev10006760m.g, Ciclev10006850m.g, Ciclev10006868m.g, Ciclev10006886m.g, Ciclev10006897m.g, Ciclev10006922m.g, Ciclev10006965m.g, Ciclev10006993m.g, Ciclev10007003m.g, Ciclev10007029m.g, Ciclev10007106m.g, Ciclev10007272m.g, Ciclev10007321m.g, Ciclev10007326m.g, Ciclev10007331m.g, Ciclev10007348m.g, Ciclev10007404m.g, Ciclev10007424m.g, Ciclev10007425m.g,
Ciclev10007429m.g, Ciclev10007588m.g, Ciclev10007591m.g, Ciclev10007604m.g, Ciclev10007639m.g, Ciclev10007644m.g, Ciclev10007668m.g, Ciclev10007694m.g, Ciclev10007700m.g, Ciclev10007764m.g, Ciclev10007779m.g, Ciclev10007793m.g, Ciclev10007853m.g, Ciclev10007868m.g, Ciclev10007895m.g, Ciclev10007927m.g, Ciclev10008015m.g, Ciclev10008024m.g, Ciclev10008166m.g, Ciclev10008324m.g, Ciclev10008326m.g, Ciclev10008337m.g, Ciclev10008338m.g, Ciclev10008422m.g, Ciclev10008511m.g,
Ciclev10008661m.g, Ciclev10008671m.g, Ciclev10008687m.g, Ciclev10008843m.g, Ciclev10008918m.g, Ciclev10008927m.g, Ciclev10009041m.g, Ciclev10009066m.g, Ciclev10009146m.g, Ciclev10009184m.g, Ciclev10009234m.g, Ciclev10009269m.g, Ciclev10009277m.g, Ciclev10009281m.g, Ciclev10009323m.g, Ciclev10009403m.g, Ciclev10009459m.g, Ciclev10009464m.g, Ciclev10009502m.g, Ciclev10009622m.g, Ciclev10009813m.g, Ciclev10009838m.g, Ciclev10009869m.g, Ciclev10009872m.g, Ciclev10009955m.g,
Ciclev10010076m.g, Ciclev10010097m.g, Ciclev10010180m.g, Ciclev10010191m.g, Ciclev10010224m.g, Ciclev10010230m.g, Ciclev10010233m.g, Ciclev10010266m.g, Ciclev10010272m.g, Ciclev10010274m.g, Ciclev10010288m.g, Ciclev10010294m.g, Ciclev10010312m.g, Ciclev10010320m.g, Ciclev10010329m.g, Ciclev10010345m.g, Ciclev10010377m.g, Ciclev10010434m.g, Ciclev10010442m.g, Ciclev10010458m.g, Ciclev10010462m.g, Ciclev10010468m.g, Ciclev10010486m.g, Ciclev10010503m.g, Ciclev10010506m.g,
Ciclev10010509m.g, Ciclev10010526m.g, Ciclev10010535m.g, Ciclev10010563m.g, Ciclev10010680m.g, Ciclev10010711m.g, Ciclev10010763m.g, Ciclev10010793m.g, Ciclev10010815m.g, Ciclev10010996m.g, Ciclev10011045m.g, Ciclev10011085m.g, Ciclev10011148m.g, Ciclev10011190m.g, Ciclev10011203m.g, Ciclev10011218m.g, Ciclev10011312m.g, Ciclev10011355m.g, Ciclev10011382m.g, Ciclev10011435m.g, Ciclev10011448m.g, Ciclev10011497m.g, Ciclev10011561m.g, Ciclev10011627m.g, Ciclev10011654m.g,
Ciclev10011655m.g, Ciclev10011668m.g, Ciclev10011671m.g, Ciclev10011695m.g, Ciclev10011701m.g, Ciclev10011743m.g, Ciclev10011787m.g, Ciclev10011814m.g, Ciclev10011900m.g, Ciclev10011939m.g, Ciclev10012029m.g, Ciclev10012060m.g, Ciclev10012066m.g, Ciclev10012137m.g, Ciclev10012139m.g, Ciclev10012140m.g, Ciclev10012144m.g, Ciclev10012172m.g, Ciclev10012185m.g, Ciclev10012194m.g, Ciclev10012203m.g, Ciclev10012655m.g, Ciclev10012656m.g, Ciclev10012666m.g, Ciclev10012707m.g,
Ciclev10013106m.g, Ciclev10013160m.g, Ciclev10013162m.g, Ciclev10013167m.g, Ciclev10013171m.g, Ciclev10013235m.g, Ciclev10013263m.g, Ciclev10013276m.g, Ciclev10013278m.g, Ciclev10013332m.g, Ciclev10013356m.g, Ciclev10013382m.g, Ciclev10013504m.g, Ciclev10013573m.g, Ciclev10013576m.g, Ciclev10013578m.g, Ciclev10013628m.g, Ciclev10013691m.g, Ciclev10013694m.g, Ciclev10013704m.g, Ciclev10013714m.g, Ciclev10013720m.g, Ciclev10013729m.g, Ciclev10013759m.g, Ciclev10013796m.g,
Ciclev10013834m.g, Ciclev10013879m.g, Ciclev10013882m.g, Ciclev10013887m.g, Ciclev10013889m.g, Ciclev10013905m.g, Ciclev10013917m.g, Ciclev10013928m.g, Ciclev10013947m.g, Ciclev10013997m.g, Ciclev10014071m.g, Ciclev10014092m.g, Ciclev10014126m.g, Ciclev10014172m.g, Ciclev10014213m.g, Ciclev10014221m.g, Ciclev10014281m.g, Ciclev10014282m.g, Ciclev10014293m.g, Ciclev10014334m.g, Ciclev10014363m.g, Ciclev10014441m.g, Ciclev10014558m.g, Ciclev10014579m.g, Ciclev10014608m.g,
Ciclev10014609m.g, Ciclev10014620m.g, Ciclev10014649m.g, Ciclev10014673m.g, Ciclev10014690m.g, Ciclev10014755m.g, Ciclev10014842m.g, Ciclev10014845m.g, Ciclev10014930m.g, Ciclev10014932m.g, Ciclev10014954m.g, Ciclev10014957m.g, Ciclev10015023m.g, Ciclev10015107m.g, Ciclev10015160m.g, Ciclev10015208m.g, Ciclev10015330m.g, Ciclev10015489m.g, Ciclev10015493m.g, Ciclev10015501m.g, Ciclev10015505m.g, Ciclev10015508m.g, Ciclev10015515m.g, Ciclev10015544m.g, Ciclev10015566m.g,
Ciclev10015689m.g, Ciclev10015691m.g, Ciclev10015760m.g, Ciclev10015783m.g, Ciclev10015824m.g, Ciclev10015870m.g, Ciclev10015904m.g, Ciclev10015923m.g, Ciclev10015951m.g, Ciclev10015979m.g, Ciclev10016105m.g, Ciclev10016158m.g, Ciclev10016164m.g, Ciclev10016171m.g, Ciclev10016213m.g, Ciclev10016241m.g, Ciclev10016265m.g, Ciclev10016354m.g, Ciclev10016441m.g, Ciclev10016443m.g, Ciclev10016532m.g, Ciclev10016753m.g, Ciclev10016814m.g, Ciclev10016992m.g, Ciclev10017047m.g,
Ciclev10017131m.g, Ciclev10017139m.g, Ciclev10017238m.g, Ciclev10017261m.g, Ciclev10017293m.g, Ciclev10017308m.g, Ciclev10017335m.g, Ciclev10017361m.g, Ciclev10017394m.g, Ciclev10017414m.g, Ciclev10017418m.g, Ciclev10017450m.g, Ciclev10017454m.g, Ciclev10017484m.g, Ciclev10017506m.g, Ciclev10017570m.g, Ciclev10017644m.g, Ciclev10017676m.g, Ciclev10017720m.g, Ciclev10017738m.g, Ciclev10017750m.g, Ciclev10017810m.g, Ciclev10017859m.g, Ciclev10017887m.g, Ciclev10018082m.g,
Ciclev10018206m.g, Ciclev10018223m.g, Ciclev10018247m.g, Ciclev10018492m.g, Ciclev10018495m.g, Ciclev10018500m.g, Ciclev10018536m.g, Ciclev10018538m.g, Ciclev10018554m.g, Ciclev10018578m.g, Ciclev10018590m.g, Ciclev10018609m.g, Ciclev10018680m.g, Ciclev10018682m.g, Ciclev10018689m.g, Ciclev10018708m.g, Ciclev10018724m.g, Ciclev10018748m.g, Ciclev10018754m.g, Ciclev10018809m.g, Ciclev10018932m.g, Ciclev10018933m.g, Ciclev10018996m.g, Ciclev10019009m.g, Ciclev10019155m.g,
Ciclev10019229m.g, Ciclev10019267m.g, Ciclev10019396m.g, Ciclev10019492m.g, Ciclev10019502m.g, Ciclev10019530m.g, Ciclev10019579m.g, Ciclev10019747m.g, Ciclev10019862m.g, Ciclev10019899m.g, Ciclev10019920m.g, Ciclev10019989m.g, Ciclev10020003m.g, Ciclev10020015m.g, Ciclev10020020m.g, Ciclev10020075m.g, Ciclev10020197m.g, Ciclev10020221m.g, Ciclev10020278m.g, Ciclev10020374m.g, Ciclev10020382m.g, Ciclev10020406m.g, Ciclev10020446m.g, Ciclev10020493m.g, Ciclev10020647m.g,
Ciclev10020737m.g, Ciclev10020835m.g, Ciclev10020990m.g, Ciclev10021117m.g, Ciclev10021171m.g, Ciclev10021207m.g, Ciclev10021219m.g, Ciclev10021228m.g, Ciclev10021278m.g, Ciclev10021322m.g, Ciclev10021342m.g, Ciclev10021374m.g, Ciclev10021421m.g, Ciclev10021422m.g, Ciclev10021480m.g, Ciclev10021497m.g, Ciclev10021506m.g, Ciclev10021639m.g, Ciclev10021679m.g, Ciclev10021687m.g, Ciclev10021696m.g, Ciclev10021726m.g, Ciclev10021913m.g, Ciclev10021950m.g, Ciclev10021990m.g,
Ciclev10022036m.g, Ciclev10022111m.g, Ciclev10022130m.g, Ciclev10022157m.g, Ciclev10022173m.g, Ciclev10022241m.g, Ciclev10022276m.g, Ciclev10022279m.g, Ciclev10022284m.g, Ciclev10022366m.g, Ciclev10022452m.g, Ciclev10022463m.g, Ciclev10022529m.g, Ciclev10022568m.g, Ciclev10022618m.g, Ciclev10022632m.g, Ciclev10022666m.g, Ciclev10022697m.g, Ciclev10022728m.g, Ciclev10022826m.g, Ciclev10022994m.g, Ciclev10023027m.g, Ciclev10023075m.g, Ciclev10023252m.g, Ciclev10023257m.g,
Ciclev10023258m.g, Ciclev10023335m.g, Ciclev10023340m.g, Ciclev10023361m.g, Ciclev10023450m.g, Ciclev10023465m.g, Ciclev10023515m.g, Ciclev10023572m.g, Ciclev10023619m.g, Ciclev10023753m.g, Ciclev10023760m.g, Ciclev10023803m.g, Ciclev10023921m.g, Ciclev10023939m.g, Ciclev10023993m.g, Ciclev10024069m.g, Ciclev10024122m.g, Ciclev10024135m.g, Ciclev10024137m.g, Ciclev10024301m.g, Ciclev10024312m.g, Ciclev10024325m.g, Ciclev10024362m.g, Ciclev10024386m.g, Ciclev10024448m.g,
Ciclev10024453m.g, Ciclev10024454m.g, Ciclev10024530m.g, Ciclev10024595m.g, Ciclev10024603m.g, Ciclev10024608m.g, Ciclev10024683m.g, Ciclev10024689m.g, Ciclev10024792m.g, Ciclev10024796m.g, Ciclev10024839m.g, Ciclev10024844m.g, Ciclev10024858m.g, Ciclev10024867m.g, Ciclev10024871m.g, Ciclev10024953m.g, Ciclev10024956m.g, Ciclev10025029m.g, Ciclev10025051m.g, Ciclev10025070m.g, Ciclev10025107m.g, Ciclev10025171m.g, Ciclev10025174m.g, Ciclev10025181m.g, Ciclev10025195m.g,
Ciclev10025306m.g, Ciclev10025375m.g, Ciclev10025429m.g, Ciclev10025431m.g, Ciclev10025533m.g, Ciclev10025604m.g, Ciclev10025683m.g, Ciclev10025690m.g, Ciclev10025792m.g, Ciclev10025879m.g, Ciclev10025890m.g, Ciclev10025986m.g, Ciclev10026137m.g, Ciclev10026185m.g, Ciclev10026385m.g, Ciclev10026404m.g, Ciclev10026452m.g, Ciclev10026467m.g, Ciclev10026597m.g, Ciclev10026853m.g, Ciclev10026859m.g, Ciclev10026906m.g, Ciclev10026914m.g, Ciclev10026926m.g, Ciclev10026927m.g,
Ciclev10026961m.g, Ciclev10027081m.g, Ciclev10027106m.g, Ciclev10027112m.g, Ciclev10027129m.g, Ciclev10027165m.g, Ciclev10027174m.g, Ciclev10027188m.g, Ciclev10027241m.g, Ciclev10027246m.g, Ciclev10027319m.g, Ciclev10027324m.g, Ciclev10027422m.g, Ciclev10027442m.g, Ciclev10027461m.g, Ciclev10027479m.g, Ciclev10027489m.g, Ciclev10027528m.g, Ciclev10027573m.g, Ciclev10027653m.g, Ciclev10027678m.g, Ciclev10027765m.g, Ciclev10027780m.g, Ciclev10027956m.g, Ciclev10027973m.g,
Ciclev10028014m.g, Ciclev10028094m.g, Ciclev10028099m.g, Ciclev10028112m.g, Ciclev10028187m.g, Ciclev10028267m.g, Ciclev10028282m.g, Ciclev10028340m.g, Ciclev10028342m.g, Ciclev10028537m.g, Ciclev10028612m.g, Ciclev10028632m.g, Ciclev10028730m.g, Ciclev10028809m.g, Ciclev10028834m.g, Ciclev10028925m.g, Ciclev10028926m.g, Ciclev10029039m.g, Ciclev10029085m.g, Ciclev10029097m.g, Ciclev10029134m.g, Ciclev10029169m.g, Ciclev10029241m.g, Ciclev10029262m.g, Ciclev10029290m.g,
Ciclev10029362m.g, Ciclev10029377m.g, Ciclev10029512m.g, Ciclev10029525m.g, Ciclev10029594m.g, Ciclev10029637m.g, Ciclev10029642m.g, Ciclev10029702m.g, Ciclev10029789m.g, Ciclev10029790m.g, Ciclev10029805m.g, Ciclev10029827m.g, Ciclev10029852m.g, Ciclev10029895m.g, Ciclev10029956m.g, Ciclev10029966m.g, Ciclev10030030m.g, Ciclev10030057m.g, Ciclev10030058m.g, Ciclev10030065m.g, Ciclev10030111m.g, Ciclev10030127m.g, Ciclev10030147m.g, Ciclev10030177m.g, Ciclev10030292m.g,
Ciclev10030331m.g, Ciclev10030361m.g, Ciclev10030382m.g, Ciclev10030430m.g, Ciclev10030474m.g, Ciclev10030535m.g, Ciclev10030552m.g, Ciclev10030563m.g, Ciclev10030592m.g, Ciclev10030605m.g, Ciclev10030646m.g, Ciclev10030649m.g, Ciclev10030753m.g, Ciclev10030810m.g, Ciclev10030816m.g, Ciclev10030824m.g, Ciclev10030828m.g, Ciclev10030896m.g, Ciclev10030976m.g, Ciclev10031004m.g, Ciclev10031073m.g, Ciclev10031082m.g, Ciclev10031111m.g, Ciclev10031168m.g, Ciclev10031336m.g,
Ciclev10031384m.g, Ciclev10031395m.g, Ciclev10031422m.g, Ciclev10031524m.g, Ciclev10031547m.g, Ciclev10031594m.g, Ciclev10031606m.g, Ciclev10031748m.g, Ciclev10031775m.g, Ciclev10031813m.g, Ciclev10031858m.g, Ciclev10031888m.g, Ciclev10031990m.g, Ciclev10031994m.g, Ciclev10032050m.g, Ciclev10032073m.g, Ciclev10032082m.g, Ciclev10032099m.g, Ciclev10032137m.g, Ciclev10032174m.g, Ciclev10032269m.g, Ciclev10032372m.g, Ciclev10032416m.g, Ciclev10032493m.g, Ciclev10032550m.g,
Ciclev10032631m.g, Ciclev10032656m.g, Ciclev10032668m.g, Ciclev10032671m.g, Ciclev10032830m.g, Ciclev10032968m.g, Ciclev10032972m.g, Ciclev10032973m.g, Ciclev10033008m.g, Ciclev10033055m.g, Ciclev10033115m.g, Ciclev10033242m.g, Ciclev10033373m.g, Ciclev10033380m.g, Ciclev10033518m.g, Ciclev10033567m.g, Ciclev10033588m.g, Ciclev10033628m.g, Ciclev10033653m.g, Ciclev10033657m.g, Ciclev10033679m.g, Ciclev10033719m.g, Ciclev10033729m.g, Ciclev10033748m.g, Ciclev10033757m.g,
Ciclev10033782m.g

Regulon: Ciclev10030860m.g targets
